Galactose metabolism in Siansivirga zeaxanthinifaciens CC-SAMT-1

Class: Carbohydrate metabolism. Proteins placed by automatic annotation (unreviewed entries).

Member: UDP-glucose--hexose-1-phosphate uridylyltransferase (EC 2.7.7.12). Genes: AW14_10440 (A0A0C5WM92)
  alpha-D-galactose 1-phosphate + UDP-alpha-D-glucose = alpha-D-glucose 1-phosphate + UDP-alpha-D-galactose [RHEA:13989]
Member: UDP-glucose 4-epimerase (EC 5.1.3.2). Genes: AW14_05825 (A0A0C5W7Y3)
  UDP-alpha-D-glucose = UDP-alpha-D-galactose [RHEA:22168]
